Organism: Lotus japonicus
Source: MapMan bin assignment (PLAZA 5.0)

Component (1):
Lj3g0002990

Component (1):
Lj4g0027541

MapMan bin: DNA damage response > homologous recombination repair (HR) > Smc5-Smc6 complex > NSE5-NSE6 subcomplex
Identifier: 14.3.6.3
Parent bin: DNA damage response > homologous recombination repair (HR) > Smc5-Smc6 complex
Child terms with annotated genes: DNA damage response > homologous recombination repair (HR) > Smc5-Smc6 complex > NSE5-NSE6 subcomplex > component NSE5 (1); DNA damage response > homologous recombination repair (HR) > Smc5-Smc6 complex > NSE5-NSE6 subcomplex > component NSE6/SNI1 (1)
